Organism: Prodigiosinella confusarubida. Proteins placed by automatic annotation (unreviewed entries).

Member: cellulose synthase (UDP-forming) (EC 2.4.1.12). Genes: bcsA (Ser39006_003175, A0A2I5T2V4)
  [(1->4)-beta-D-glucosyl](n) + UDP-alpha-D-glucose = [(1->4)-beta-D-glucosyl](n+1) + UDP + H(+) [RHEA:19929]
Other members. Genes: Ser39006_003185 (A0A2I5T2V7), Ser39006_003180 (A0A2I5TF81)

Pathway: bacterial cellulose biosynthesis (glycan metabolism) in Prodigiosinella confusarubida.
